Organism: Durio zibethinus
Source: MapMan bin assignment (PLAZA 5.0)

Component STN1 (1):
Duzib128G1180

Component TEN1 (1):
Duzib128G0390

Component CTC1 (1):
Duzib093G2194

MapMan bin: Cell cycle organisation > DNA replication > telomere replication > telomere integrity maintenance complex
Identifier: 13.2.5.2
Parent bin: Cell cycle organisation > DNA replication > telomere replication
Child terms with annotated genes: Cell cycle organisation > DNA replication > telomere replication > telomere integrity maintenance complex > component STN1 (1); Cell cycle organisation > DNA replication > telomere replication > telomere integrity maintenance complex > component TEN1 (1); Cell cycle organisation > DNA replication > telomere replication > telomere integrity maintenance complex > component CTC1 (1)
